A KEGG organism pathway
Organism: Mus pahari (shrew mouse) (Eukaryotes > Animals > Mammals > Rodents)
Derived from the reference map by orthology, which does not show that the pathway is active here.

Interactions and regulation (reference wiring, genes placed by orthology)
* Key: -> activation, -| inhibition, => induced expression, =| repressed expression, --- binding, -+- dissociation, ..> indirect effect, -/- lost interaction, ... state change.
* Hras group (Hras, 110318967 [HRAS], 110333346 [HRAS], 110338480 [HRAS]) -> Braf/Raf1/Araf
* Braf/Raf1/Araf -> Map2k1/Map2k2 (phosphorylation)
* Map2k1/Map2k2 -> Mapk3/Mapk1 (phosphorylation)
* Mapk3/Mapk1 -> Rps6ka5 (phosphorylation)
* Fgfr3 ..> Kras group (Hras, Kras, Nras, 110318967 [HRAS], 110333346 [HRAS], 110338480 [HRAS])
* Kras group -> Braf/Raf1/Araf
* Rassf1 -/- Kras group
* Dapk3/Dapk2/Dapk1 -/- Mapk3/Mapk1
* 110323545 [CDKN2A] -/- Mdm2
* Mdm2 -| Tp53
* Cdkn1a -/- the complex of Cdk4 + Ccnd1
* the complex of Cdk4 + Ccnd1 phosphorylates Rb1
* 110323545 [CDKN2A] -/- the complex of Cdk4 + Ccnd1
* E2f1/E2f2/E2f3 -+- Rb1
* Egf -> Erbb2; Egfr

Genes
* Tymp (110334605): thymidine phosphorylase [K00758; EC 2.4.2.4]
* 110327208: interstitial collagenase B [K01388; EC 3.4.24.7]
* Mmp2 (110337240): 72 kDa type IV collagenase [K01398; EC 3.4.24.24]
* Mmp9 (110318332): matrix metalloproteinase-9 isoform X1 [K01403; EC 3.4.24.35]
* Cdk4 (110326196): cyclin-dependent kinase 4 [K02089; EC 2.7.11.22]
* 110318967: GTPase HRas-like isoform X1 [K02833]
* Hras (110319567): GTPase HRas [K02833]
* 110333346: GTPase HRas-like [K02833]
* 110338480: GTPase HRas-like [K02833]
* Egf (110320006): pro-epidermal growth factor isoform X1 [K04357]
* Egfr (110330480): epidermal growth factor receptor isoform X1 [K04361; EC 2.7.10.1]
* Braf (110316269): serine/threonine-protein kinase B-raf [K04365; EC 2.7.11.1]
* Raf1 (110314893): RAF proto-oncogene serine/threonine-protein kinase isoform X1 [K04366; EC 2.7.11.1]
* Map2k1 (110327244): dual specificity mitogen-activated protein kinase kinase 1 [K04368; EC 2.7.12.2]
* Map2k2 (110326321): dual specificity mitogen-activated protein kinase kinase 2 isoform X1 [K04369; EC 2.7.12.2]
* Mapk3 (110320020): mitogen-activated protein kinase 3 isoform X1 [K04371; EC 2.7.11.24]
* Mapk1 (110329343): mitogen-activated protein kinase 1 isoform X1 [K04371; EC 2.7.11.24]
* Myc (110334656): myc proto-oncogene protein [K04377]
* Rps6ka5 (110324254): ribosomal protein S6 kinase alpha-5 isoform X1 [K04445; EC 2.7.11.1]
* Tp53 (110331731): cellular tumor antigen p53 isoform X1 [K04451]
* Ccnd1 (110322378): G1/S-specific cyclin-D1 [K04503]
* Erbb2 (110331339): receptor tyrosine-protein kinase erbB-2 [K05083; EC 2.7.10.1]
* Fgfr3 (110330788): fibroblast growth factor receptor 3 isoform X1 [K05094; EC 2.7.10.1]
* Vegfa (110335444): vascular endothelial growth factor [K05448]
* Cdh1 (110337432): cadherin-1 isoform X1 [K05689]
* Src (110317793): proto-oncogene tyrosine-protein kinase Src isoform X1 [K05704; EC 2.7.10.2]
* Rb1 (110325233): retinoblastoma-associated protein [K06618]
* E2f3 (110333784): transcription factor E2F3 isoform X1 [K06620]
* 110323545: cyclin-dependent kinase inhibitor 2A [K06621]
* Cdkn1a (110338236): cyclin-dependent kinase inhibitor 1 [K06625]
* Mdm2 (110326473): E3 ubiquitin-protein ligase Mdm2 isoform X1 [K06643; EC 2.3.2.27]
* Kras (110316221): GTPase KRas isoform X1 [K07827]
* Nras (110320340): GTPase NRas [K07828]
* Hbegf (110333307): proheparin-binding EGF-like growth factor [K08523]
* Dapk3 (110326479): death-associated protein kinase 3 isoform X1 [K08803; EC 2.7.11.1]
* Dapk2 (110327965): death-associated protein kinase 2 isoform X1 [K08803; EC 2.7.11.1]
* Dapk1 (110334143): death-associated protein kinase 1 isoform X1 [K08803; EC 2.7.11.1]
* Araf (110314283): serine/threonine-protein kinase A-Raf [K08845; EC 2.7.11.1]
* E2f2 (110323461): transcription factor E2F2 [K09389]
* Rassf1 (110327714): ras association domain-containing protein 1 isoform X1 [K09850]
* Thbs1 (110319023): thrombospondin-1 isoform X1 [K16857]
* E2f1 (110318578): transcription factor E2F1 [K17454]
* Upk3a (110335222): uroplakin-3a isoform X1 [K19520]

This pathway is Bladder cancer - Mus pahari (shrew mouse).
KEGG pathway mpah05219
Class: Human Diseases > Cancer: specific types
